# Protein biosynthesis > organelle machinery > mitochondrial ribosome > large ribosomal subunit proteome > component mtRPL5

Organism: Setaria viridis
Source: MapMan bin assignment (PLAZA 5.0)

Genes assigned to this bin (3):
- Sevir.2G031900
- Sevir.3G076800
- LOC117840559 (large ribosomal subunit protein uL5m)

Identifier: 17.7.1.1.6
Parent bin: Protein biosynthesis > organelle machinery > mitochondrial ribosome > large ribosomal subunit proteome
